D-tagatose 6-phosphate degradation in Thermoactinomyces intermedius

Class: Carbohydrate metabolism. Proteins placed by automatic annotation (unreviewed entries).

Sub-pathway: D-glyceraldehyde 3-phosphate and glycerone phosphate from D-tagatose 6-phosphate
Step 1 of 2: tagatose-6-phosphate kinase (EC 2.7.1.144). Genes: pfkB (I8U20_07460, A0A8I1ADK1), I8U20_11800 (A0A8I1AHD7)
  D-tagatofuranose 6-phosphate + ATP = D-tagatofuranose 1,6-bisphosphate + ADP + H(+) [RHEA:12420]
Step 2 of 2: tagatose-bisphosphate aldolase (EC 4.1.2.40). Genes: lacD (I8U20_11805, A0A8I1A729)
  D-tagatofuranose 1,6-bisphosphate = D-glyceraldehyde 3-phosphate + dihydroxyacetone phosphate [RHEA:22948]
